# Protein modification > cysteine disulfide formation > apoplast > atypical quiescin sulfhydryl oxidase (QSOX)

Organism: Fragaria vesca
Source: MapMan bin assignment (PLAZA 5.0)

Genes assigned to this bin (1):
- FvH4_4g32120

Identifier: 18.12.4.1
Parent bin: Protein modification > cysteine disulfide formation > apoplast
